Organism: Coniochaeta pulveracea. Proteins placed by automatic annotation (unreviewed entries).

Sub-pathway: L-alanine and anthranilate from L-kynurenine
Step 1 of 1: kynureninase (EC 3.7.1.3). Genes: BNA5 (DL546_009043, A0A420YJR0)
  L-kynurenine + H2O = anthranilate + L-alanine + H(+) [RHEA:16813]
  3-hydroxy-L-kynurenine + H2O = 3-hydroxyanthranilate + L-alanine + H(+) [RHEA:25143]

Pathway: L-kynurenine degradation (amino-acid degradation) in Coniochaeta pulveracea.
